Organism: Saccharum spontaneum
Source: MapMan bin assignment (PLAZA 5.0)

Genes assigned to this bin (4):
Sspon.07G0009080-1A Sspon.07G0009080-4D Sspon.07G0009080-2B Sspon.07G0009080-3C

MapMan bin: Vesicle trafficking > Golgi-ER retrograde trafficking > vesicle tethering > COG tethering complex > component COG5
Identifier: 22.2.3.1.5
Parent bin: Vesicle trafficking > Golgi-ER retrograde trafficking > vesicle tethering > COG tethering complex
